# retinitis pigmentosa 32

Organism: Mus musculus
Source: Rat Genome Database disease ontology annotations
Evidence codes: ISO sequence orthology

A retinitis pigmentosa that has material basis inhomozygous mutation in the CLCC1 gene on chromosome 1p13.

Genes annotated directly (1):
- Clcc1 (chloride channel CLIC-like 1): ISO from CTD; ISO from OMIM; ISO from ClinVar PMID:16189710

Identifier: DOID:0110355
Synonyms: RP32
Parent terms: is a retinitis pigmentosa
